Urate degradation in Kribbella jejuensis

Class: Purine metabolism. Proteins placed by automatic annotation (unreviewed entries).

Sub-pathway: (S)-allantoin from urate
Step 1 of 3: factor independent urate hydroxylase (EC 1.7.3.3). Genes: FB475_3438 (A0A542EVB0)
  urate + O2 + H2O = 5-hydroxyisourate + H2O2 [RHEA:21368]

Not placed at a step:
Other members. Genes: FB475_3445 (A0A542EVA7)
